L-proline degradation into L-glutamate in Pedobacter xixiisoli

Class: Amino-acid degradation. Proteins placed by automatic annotation (unreviewed entries).

Sub-pathway: L-glutamate from L-proline
Step 2 of 2: L-glutamate gamma-semialdehyde dehydrogenase (EC 1.2.1.88). Genes: SAMN06297358_2496 (A0A286A0S6)
  L-glutamate 5-semialdehyde + NAD(+) + H2O = L-glutamate + NADH + 2 H(+) [RHEA:30235]
